A KEGG organism pathway
Organism: Marmota marmota marmota (Alpine marmot) (Eukaryotes > Animals > Mammals > Rodents)
Genes are placed on KEGG's reference pathway by orthology. The organism may not use every step.

## Interactions and regulation (reference wiring, genes placed by orthology)
* Corticosterone indirectly induces expression of Pnpla2.
* Pnpla2 binds Abhd5.
* Tshb/Cga activates Tshr.
* Tshr activates Gnas/107137583 [GNAS].
* Gnas/107137583 [GNAS] activates Adcy1 group (Adcy1, Adcy2, Adcy3, Adcy4, Adcy5, Adcy6, Adcy7, Adcy8, Adcy9).
* Adcy1 group activates 3',5'-Cyclic AMP.
* 3',5'-Cyclic AMP activates Prkaca/Prkacb/107135580 [PKA].
* Prkaca/Prkacb/107135580 [PKA] activates Plin1 and Lipe by phosphorylation.
* L-Adrenaline activates Adrb1/Adrb2/Adrb3.
* Adrb1/Adrb2/Adrb3 activates Gnas/107137583 [GNAS].
* L-Noradrenaline activates Adrb1/Adrb2/Adrb3.
* Cidec binds Plin1.
* Fabp4/Fabp9 binds Fatty acid.
* Nppa activates Npr1.
* Npr1 activates 3',5'-Cyclic GMP.
* 3',5'-Cyclic GMP activates Prkg1/Prkg2.
* Prkg1/Prkg2 activates Plin1 and Lipe by phosphorylation.
* Ins activates Insr.
* Insr activates Irs1/Irs2/107146610 [IRS3].
* Insr indirectly activates Plaat3 group (Plaat3, 107135944 [PLA2G16], 107135945 [PLA2G16], 107135947 [PLA2G16], 107160289 [PLA2G16], 125612043 [PLA2G16]).
* Insr indirectly represses expression of Pnpla2.
* Plaat3 group activates Arachidonate.
* Irs1/Irs2/107146610 [IRS3] activates Pik3cb group (Pik3cb, Pik3ca, Pik3cd, Pik3r1, Pik3r3, Pik3r2).
* Pik3cb group indirectly activates Akt3/Akt1/Akt2.
* Akt3/Akt1/Akt2 activates Pde3b.
* Adenosine activates Adora1.
* Adora1 activates Gnai2/Gnai1/Gnai3.
* Gnai2/Gnai1/Gnai3 inhibits Adcy1 group.
* Prostaglandin E2 activates Ptger3.
* Ptger3 activates Gnai2/Gnai1/Gnai3.
* Npy activates Npy1r.
* Npy1r activates Gnai2/Gnai1/Gnai3.

## Genes
* Ptgs1 (107152116): prostaglandin G/H synthase 1 isoform X1 [K00509; EC 1.14.99.1]
* Pik3cb (107143149): phosphatidylinositol 4,5-bisphosphate 3-kinase catalytic subunit beta isoform isoform X1 [K00922; EC 2.7.1.153]
* Pik3ca (107149519): phosphatidylinositol 4,5-bisphosphate 3-kinase catalytic subunit alpha isoform [K00922; EC 2.7.1.153]
* Pik3cd (107155522): phosphatidylinositol 4,5-bisphosphate 3-kinase catalytic subunit delta isoform isoform X1 [K00922; EC 2.7.1.153]
* Mgll (107160075): monoglyceride lipase [K01054; EC 3.1.1.23]
* Pik3r1 (107139438): phosphatidylinositol 3-kinase regulatory subunit alpha isoform X2 [K02649]
* Pik3r3 (107141811): phosphatidylinositol 3-kinase regulatory subunit gamma [K02649]
* Pik3r2 (107145061): phosphatidylinositol 3-kinase regulatory subunit beta [K02649]
* Adrb1 (107149908): adrenergic receptor beta-1 [K04141]
* Adrb2 (107142485): adrenergic receptor beta-2 [K04142]
* Adrb3 (107155352): adrenergic receptor beta-3 [K04143]
* Npy1r (107142738): neuropeptide Y receptor type 1 [K04204]
* Tshr (107149696): thyrotropin receptor [K04249]
* Ptger3 (107146416): prostaglandin E2 receptor EP3 subtype isoform X3 [K04260]
* Adora1 (107140690): adenosine receptor A1 [K04265]
* 107135580: cAMP-dependent protein kinase catalytic subunit beta [K04345; EC 2.7.11.11]
* Prkaca (107144974): cAMP-dependent protein kinase catalytic subunit alpha [K04345; EC 2.7.11.11]
* Prkacb (107158295): cAMP-dependent protein kinase catalytic subunit beta isoform X1 [K04345; EC 2.7.11.11]
* Akt3 (107140468): RAC-gamma serine/threonine-protein kinase isoform X2 [K04456; EC 2.7.11.1]
* Akt1 (107151082): RAC-alpha serine/threonine-protein kinase isoform X1 [K04456; EC 2.7.11.1]
* Akt2 (107151462): RAC-beta serine/threonine-protein kinase isoform X1 [K04456; EC 2.7.11.1]
* Ins (107157066): insulin [K04526]
* Insr (107157473): insulin receptor isoform X1 [K04527; EC 2.7.10.1]
* Gnai2 (107143459): guanine nucleotide-binding protein G(i) subunit alpha-2 isoform X1 [K04630]
* Gnai1 (107144582): LOW QUALITY PROTEIN: guanine nucleotide-binding protein G(i) subunit alpha-1 [K04630]
* Gnai3 (107158616): guanine nucleotide-binding protein G(i) subunit alpha-3 [K04630]
* Gnas (107137572): neuroendocrine secretory protein 55 [K04632]
* 107137583: guanine nucleotide-binding protein G(s) subunit alpha [K04632]
* Npy (107146262): pro-neuropeptide Y [K05232]
* Tshb (107156185): thyrotropin subunit beta [K05251]
* Irs2 (107140739): insulin receptor substrate 2 [K07187]
* Lipe (107151418): hormone-sensitive lipase isoform X2 [K07188; EC 3.1.1.79]
* Prkg1 (107153347): cGMP-dependent protein kinase 1 isoform X1 [K07376; EC 2.7.11.12]
* Adcy1 (107146235): adenylate cyclase type 1 [K08041; EC 4.6.1.1]
* Adcy2 (107146314): adenylate cyclase type 2 [K08042; EC 4.6.1.1]
* Adcy3 (107137043): adenylate cyclase type 3 isoform X1 [K08043; EC 4.6.1.1]
* Adcy4 (107147463): adenylate cyclase type 4 isoform X1 [K08044; EC 4.6.1.1]
* Adcy5 (107143106): adenylate cyclase type 5 [K08045; EC 4.6.1.1]
* Adcy6 (107148587): adenylate cyclase type 6 isoform X2 [K08046; EC 4.6.1.1]
* Adcy7 (107144878): adenylate cyclase type 7 isoform X1 [K08047; EC 4.6.1.1]
* Adcy8 (107143016): adenylate cyclase type 8 isoform X1 [K08048; EC 4.6.1.1]
* Adcy9 (107146665): adenylate cyclase type 9 [K08049; EC 4.6.1.1]
* Cga (107152608): glycoprotein hormones alpha chain [K08522]
* Fabp4 (107142469): fatty acid-binding protein 4, adipocyte [K08753]
* Fabp9 (107142470): fatty acid-binding protein 4, adipocyte [K08753]
* Plin1 (107148430): perilipin-1 [K08768]
* Aqp7 (107147848): aquaporin-7 isoform X1 [K08771]
* Ptgs2 (107147540): prostaglandin G/H synthase 2 [K11987; EC 1.14.99.1]
* Npr1 (107156770): atrial natriuretic peptide receptor 1 isoform X1 [K12323; EC 4.6.1.2]
* Nppa (107155409): natriuretic peptide A [K12334]
* Pde3b (107158110): cGMP-inhibited 3',5'-cyclic phosphodiesterase B [K13296; EC 3.1.4.17]
* Abhd5 (107145097): 1-acylglycerol-3-phosphate O-acyltransferase ABHD5 isoform X1 [K13699; EC 2.3.1.51]
* Irs1 (107138750): insulin receptor substrate 1 [K16172]
* Pnpla2 (107157086): patatin-like phospholipase domain-containing protein 2 [K16816; EC 3.1.1.3]
* 107135944: phospholipase A and acyltransferase 2-like [K16817; EC 3.1.1.32, 3.1.1.4]
* 107135945: phospholipase A and acyltransferase 2-like [K16817; EC 3.1.1.32, 3.1.1.4]
* 107135947: phospholipase A and acyltransferase 2-like [K16817; EC 3.1.1.32, 3.1.1.4]
* Plaat3 (107135948): phospholipase A and acyltransferase 3 [K16817; EC 3.1.1.32, 3.1.1.4]
* 107160289: phospholipase A and acyltransferase 2-like [K16817; EC 3.1.1.32, 3.1.1.4]
* 125612043: phospholipase A and acyltransferase 2-like [K16817; EC 3.1.1.32, 3.1.1.4]
* 107146610: insulin receptor substrate 2-like [K17445]
* Prkg2 (107153695): cGMP-dependent protein kinase 2 isoform X1 [K19477; EC 2.7.11.12]
* Cidec (107150067): cell death activator CIDE-C [K25878]

Name of this pathway: Regulation of lipolysis in adipocytes - Marmota marmota marmota (Alpine marmot)
KEGG pathway mmma04923
Class: Organismal Systems > Endocrine system
